A KEGG organism pathway
Organism: Methylobacter sp. S3L5C (Prokaryotes > Bacteria > other Gammaproteobacteria > Methylobacter)
Genes are placed on KEGG's reference pathway by orthology. The organism may not use every step.

[Interactions and regulation (reference wiring, genes placed by orthology)]
* Cobamide coenzyme activates scpA.
* Cobamide coenzyme binds meaB.
* meaB binds scpA.

[Genes]
* meaB (KKZ03_10245): methylmalonyl Co-A mutase-associated GTPase MeaB [K07588; EC 3.6.5.-]
* scpA (KKZ03_10240): methylmalonyl-CoA mutase [K01847; EC 5.4.99.2]
* metH (KKZ03_18050): methionine synthase [K00548; EC 2.1.1.13]

This pathway is Cobalamin transport and metabolism - Methylobacter sp. S3L5C.
KEGG pathway mesl04980
Class: Organismal Systems > Digestive system
